EMBL GEMs Arthrobacter alpinus R3 8: Propanoate metabolism
Organism: Arthrobacter alpinus R3 8
3 reactions and 9 genes.
The model file names no subsystems; reactions are grouped by the subsystem or pathway that their identifiers have in BiGG, VMH, KEGG or MetaCyc, so a group may be only a fragment of its pathway.

reaction | equation | compartment | EC | gene rule | PMID
Acetyl-CoA synthase (propionate) | ATP + CoA + Propionate (n-C3:0) => AMP + Propanoyl-CoA + Diphosphate | cytosol | 6.2.1.17 | WP_062006006.1 or WP_062007782.1 or WP_062008558.1 | -
Propionyl-CoA carboxylase | ATP + Bicarbonate + Propanoyl-CoA => ADP + H+ + (S)-Methylmalonyl-CoA + Phosphate | cytosol | 6.4.1.3 | (WP_062005581.1 and WP_062007322.1) or (WP_062005778.1 and WP_062007321.1) or (WP_062007321.1 and WP_062007322.1) | -
(S)-Methylmalonate semialdehyde:NAD+ oxidoreductase (CoA-propanoylating) | CoA + NAD+ + (S)-Methylmalonate semialdehyde => CO2 + NADH + Propanoyl-CoA | cytosol | 1.2.1.27 | WP_062004950.1 or WP_062006516.1 | -

Genes: WP_062006006.1, WP_062007782.1, WP_062008558.1, WP_062004950.1, WP_062006516.1, WP_062005581.1, WP_062007322.1, WP_062005778.1, WP_062007321.1